Organism: Medicago truncatula
Source: MapMan bin assignment (PLAZA 5.0)

Component COP1 (1):
Medtr5g085250

Regulator component SPA (3):
Medtr2g085210, Medtr5g009530, Medtr8g027985

MapMan bin: External stimuli response > light > red/far red light > substrate adaptor module of CUL4-DDB1 ubiquitin ligase complex
Identifier: 26.1.1.3
Parent bin: External stimuli response > light > red/far red light
Child terms with annotated genes: External stimuli response > light > red/far red light > substrate adaptor module of CUL4-DDB1 ubiquitin ligase complex > component COP1 (1); External stimuli response > light > red/far red light > substrate adaptor module of CUL4-DDB1 ubiquitin ligase complex > regulator component SPA (3)
